# Arginine biosynthesis - Cryptococcus decagattii
KEGG pathway cdec00220
Organism: Cryptococcus decagattii (Eukaryotes > Fungi > Basidiomycetes > Tremellomycetes)
Projected from a reference pathway through KEGG orthologs, so not all of it need apply to this organism.
Class: Metabolism > Amino acid metabolism

[Ornithine biosynthesis, glutamate => ornithine (module M00028, complete in this genome)]
Step 1: L-Glutamate => N-Acetyl-L-glutamate. Acetyl-CoA + L-Glutamate <=> CoA + N-Acetyl-L-glutamate (R00259, EC 2.3.1.1). Catalysed by amino-acid N-acetyltransferase: IAS62_001089 (89987864).
Step 2: N-Acetyl-L-glutamate => N-Acetyl-L-glutamate 5-phosphate. ATP + N-Acetyl-L-glutamate <=> ADP + N-Acetyl-L-glutamate 5-phosphate (R02649, EC 2.7.2.8). Catalysed by N-acetyl-gamma-glutamyl-phosphate reductase / acetylglutamate kinase: IAS62_003953 (89990725).
Step 3: N-Acetyl-L-glutamate 5-phosphate => N-Acetyl-L-glutamate 5-semialdehyde. N-Acetyl-L-glutamate 5-semialdehyde + Orthophosphate + NADP+ <=> N-Acetyl-L-glutamate 5-phosphate + NADPH + H+ (R03443, EC 1.2.1.38). Catalysed by N-acetyl-gamma-glutamyl-phosphate reductase / acetylglutamate kinase: IAS62_003953.
Step 4: N-Acetyl-L-glutamate 5-semialdehyde => N-Acetylornithine. N-Acetylornithine + 2-Oxoglutarate <=> N-Acetyl-L-glutamate 5-semialdehyde + L-Glutamate (R02283, EC 2.6.1.11). Catalysed by acetylornithine aminotransferase: IAS62_001817 (89988591).
Step 5: N-Acetylornithine => L-Ornithine. Reaction R00669 or R02282. No gene is listed for this step.

[Arginine biosynthesis, ornithine => arginine (module M00844, complete in this genome)]
Step 1: Carbamoyl phosphate + L-Ornithine => L-Citrulline. Carbamoyl phosphate + L-Ornithine <=> Orthophosphate + L-Citrulline (R01398, EC 2.1.3.3). Catalysed by ornithine carbamoyltransferase: IAS62_001103 (89987878).
Step 2: L-Citrulline + L-Aspartate => N-(L-Arginino)succinate. ATP + L-Citrulline + L-Aspartate <=> AMP + Diphosphate + N-(L-Arginino)succinate (R01954, EC 6.3.4.5). Catalysed by argininosuccinate synthase: IAS62_006553 (89993321).
Step 3: N-(L-Arginino)succinate => L-Arginine + Fumarate. N-(L-Arginino)succinate <=> Fumarate + L-Arginine (R01086, EC 4.3.2.1). Catalysed by argininosuccinate lyase: IAS62_001090 (89987865).

[Ornithine-ammonia cycle (module M00978, partly present)]
Step 1: Ammonia => L-Glutamine. ATP + L-Glutamate + Ammonia <=> ADP + Orthophosphate + L-Glutamine (R00253, EC 6.3.1.2). Catalysed by glutamine synthetase: IAS62_001723 (89988497), IAS62_001982 (89988756).
Step 2: L-Glutamine => Carbamoyl phosphate. 2 ATP + L-Glutamine + HCO3- + H2O <=> 2 ADP + Orthophosphate + L-Glutamate + Carbamoyl phosphate (R00575, EC 6.3.5.5). Catalysed by carbamoyl-phosphate synthase large subunit: IAS62_005888 (89992657); carbamoyl-phosphate synthase small subunit: IAS62_000557 (89987333); carbamoyl-phosphate synthase / aspartate carbamoyltransferase: IAS62_001819 (89988593).
Step 3: Carbamoyl phosphate => L-Citrulline. Reaction R01398 (IAS62_001103), as in step 1 of module M00844.
Step 4: L-Citrulline => N-(L-Arginino)succinate. Reaction R01954 (IAS62_006553), as in step 2 of module M00844.
Step 5: N-(L-Arginino)succinate => L-Arginine. Reaction R01086 (IAS62_001090), as in step 3 of module M00844.
Step 6: L-Arginine => CO2 + Ammonia. Reaction R13308. No gene is listed for this step.

[Further reactions]
* L-Arginine => L-Ornithine + Urea. L-Arginine + H2O <=> L-Ornithine + Urea (R00551, EC 3.5.3.1). Catalysed by arginase: IAS62_005392 (89992162).
* L-Glutamate <=> Ammonia. L-Glutamate + NAD+ + H2O <=> 2-Oxoglutarate + Ammonia + NADH + H+ (R00243, EC 1.4.1.2). Catalysed by glutamate dehydrogenase: IAS62_006500 (89993268).
* L-Glutamate <=> Ammonia. L-Glutamate + NADP+ + H2O <=> 2-Oxoglutarate + Ammonia + NADPH + H+ (R00248, EC 1.4.1.4). Catalysed by glutamate dehydrogenase (NADP+): IAS62_001459 (89988234).
* L-Glutamine => Ammonia. L-Glutamine + H2O <=> L-Glutamate + Ammonia (R00256, EC 6.3.5.5). Catalysed by carbamoyl-phosphate synthase large subunit: IAS62_005888; carbamoyl-phosphate synthase small subunit: IAS62_000557; carbamoyl-phosphate synthase / aspartate carbamoyltransferase: IAS62_001819.
* Urea => Ammonia + HCO3-. Urea + 2 H2O <=> HCO3- + 2 Ammonia (R13420, EC 3.5.1.5). Catalysed by urease: IAS62_005577 (89992347).
* 2-Oxoglutarate => L-Glutamate. L-Alanine + 2-Oxoglutarate <=> Pyruvate + L-Glutamate (R00258, EC 2.6.1.2). Catalysed by alanine transaminase: IAS62_002717 (89989490).
* 2-Oxoglutarate => L-Glutamate. L-Aspartate + 2-Oxoglutarate <=> Oxaloacetate + L-Glutamate (R00355, EC 2.6.1.1). Catalysed by aspartate aminotransferase, mitochondrial: IAS62_005912 (89992681), IAS62_006275 (89993043).

[Modules complete in this genome]
* Ornithine biosynthesis, glutamate => ornithine (M00028)
* Arginine biosynthesis, ornithine => arginine (M00844)
